GMP biosynthesis in Cyphellophora attinorum

Class: Purine metabolism. Proteins placed by automatic annotation (unreviewed entries).

Sub-pathway: GMP from XMP (L-Gln route)
Step 1 of 1: GMP synthase (glutamine-hydrolyzing) (EC 6.3.5.2). Genes: AB675_10961 (A0A0N1NWL2)
  XMP + L-glutamine + ATP + H2O = GMP + L-glutamate + AMP + diphosphate + 2 H(+) [RHEA:11680]
